Pathway: One carbon pool by folate - Streptomyces globosus
KEGG pathway sgz00670
Organism: Streptomyces globosus (Prokaryotes > Bacteria > Actinomycetota > Streptomyces)
Projected from a reference pathway through KEGG orthologs, so not all of it need apply to this organism.
Class: Metabolism > Metabolism of cofactors and vitamins

[Cysteine biosynthesis, homocysteine + serine => cysteine (module M00338, complete in this genome)]
1. L-Serine + L-Homocysteine => L-Cystathionine. L-Serine + L-Homocysteine <=> L-Cystathionine + H2O (R01290, EC 4.2.1.22). Catalysed by cystathionine beta-synthase: C0216_27265.
2. L-Cystathionine => L-Cysteine. L-Cystathionine + H2O <=> L-Cysteine + Ammonia + 2-Oxobutanoate (R01001, EC 4.4.1.1). Catalysed by cystathionine gamma-lyase: C0216_30365.

[Methionine degradation (module M00035, partly present)]
1. L-Methionine => S-Adenosyl-L-methionine. Orthophosphate + Diphosphate + S-Adenosyl-L-methionine <=> ATP + L-Methionine + H2O (R00177, EC 2.5.1.6). Catalysed by S-adenosylmethionine synthetase: C0216_20770.
2. S-Adenosyl-L-methionine => S-Adenosyl-L-homocysteine. Reaction R04858. No gene is listed for this step.
3. S-Adenosyl-L-homocysteine => L-Homocysteine. S-Adenosyl-L-homocysteine + H2O <=> Adenosine + L-Homocysteine (R00192, EC 3.13.2.1). Catalysed by adenosylhomocysteinase: C0216_07025, C0216_27035.
4. L-Serine + L-Homocysteine => L-Cystathionine. Reaction R01290 (C0216_27265), as in step 1 of module M00338.

[C1-unit interconversion, prokaryotes (module M00140, partly present)]
1. Tetrahydrofolate <=> 5,10-Methylenetetrahydrofolate. 5,10-Methylenetetrahydrofolate + Glycine + H2O <=> Tetrahydrofolate + L-Serine (R00945, EC 2.1.2.1). Catalysed by glycine hydroxymethyltransferase: glyA (C0216_03470), C0216_05645, C0216_06150.
2. 5,10-Methylenetetrahydrofolate <=> 5,10-Methenyltetrahydrofolate. 5,10-Methylenetetrahydrofolate + NADP+ <=> 5,10-Methenyltetrahydrofolate + NADPH (R01220, EC 1.5.1.5). Catalysed by methylenetetrahydrofolate dehydrogenase (NADP+) / methenyltetrahydrofolate cyclohydrolase: C0216_03420, C0216_10340.
3. 5,10-Methenyltetrahydrofolate <=> 10-Formyltetrahydrofolate. 5,10-Methenyltetrahydrofolate + H2O <=> 10-Formyltetrahydrofolate + H+ (R01655, EC 3.5.4.9). Catalysed by methylenetetrahydrofolate dehydrogenase (NADP+) / methenyltetrahydrofolate cyclohydrolase: C0216_03420, C0216_10340.
4. 10-Formyltetrahydrofolate <=> Tetrahydrofolate. Reaction R00943. No gene is listed for this step.

[Further reactions]
* Betaine aldehyde => Betaine. Betaine aldehyde + NAD+ + H2O <=> Betaine + NADH + 2 H+ (R02565, EC 1.2.1.8). Catalysed by betaine-aldehyde dehydrogenase: C0216_06905, C0216_06940, C0216_09975.
* Betaine aldehyde => Betaine. Betaine aldehyde + NADP+ + H2O <=> Betaine + NADPH + 2 H+ (R02566, EC 1.2.1.8). Catalysed by betaine-aldehyde dehydrogenase: C0216_06905, C0216_06940, C0216_09975.
* 5-Methyltetrahydrofolate <=> Tetrahydrofolate. 5-Methyltetrahydrofolate + L-Homocysteine <=> Tetrahydrofolate + L-Methionine (R00946, EC 2.1.1.13). Catalysed by 5-methyltetrahydrofolate--homocysteine methyltransferase: metH (C0216_21690).
* Tetrahydrofolate <=> 5,10-Methylenetetrahydrofolate. [Protein]-S8-aminomethyldihydrolipoyllysine + Tetrahydrofolate <=> Dihydrolipoylprotein + 5,10-Methylenetetrahydrofolate + Ammonia (R04125, EC 2.1.2.10). Catalysed by glycine cleavage system T protein (aminomethyltransferase): gcvT (C0216_06160).
* 5,10-Methylenetetrahydrofolate <=> Tetrahydrofolate. 5,10-Methylenetetrahydrofolate + dUMP + NADPH + H+ <=> Tetrahydrofolate + dTMP + NADP+ (R06613, EC 2.1.1.148). Catalysed by thymidylate synthase (FAD): C0216_07230.
* 5,10-Methylenetetrahydrofolate => 5-Methyltetrahydrofolate. 5-Methyltetrahydrofolate + NAD+ <=> 5,10-Methylenetetrahydrofolate + NADH + H+ (R07168, EC 1.5.1.54). Catalysed by methylenetetrahydrofolate reductase (NADH): metF (C0216_23565).
* 5,10-Methenyltetrahydrofolate => Folinic acid. Folinic acid <=> 5,10-Methenyltetrahydrofolate + H2O (R02300, EC 2.1.2.10). Catalysed by glycine cleavage system T protein (aminomethyltransferase): gcvT.
* Folinic acid => 5,10-Methenyltetrahydrofolate. ATP + Folinic acid + H+ <=> ADP + Orthophosphate + 5,10-Methenyltetrahydrofolate (R02301, EC 6.3.3.2). Catalysed by 5-formyltetrahydrofolate cyclo-ligase: C0216_27745.
* 5,10-Methenyltetrahydrofolate => Tetrahydrofolate. 5'-Phosphoribosylglycinamide + 5,10-Methenyltetrahydrofolate + H2O <=> 5'-Phosphoribosyl-N-formylglycinamide + Tetrahydrofolate (R04326, EC 2.1.2.2). Catalysed by phosphoribosylglycinamide formyltransferase 1: C0216_03405.
* 10-Formyltetrahydrofolate => Tetrahydrofolate. 10-Formyltetrahydrofolate + H2O <=> Formate + Tetrahydrofolate (R00944, EC 3.5.1.10). Catalysed by formyltetrahydrofolate deformylase: purU (C0216_28375).
* 10-Formyltetrahydrofolate <=> Tetrahydrofolate. 10-Formyltetrahydrofolate + 5'-Phosphoribosylglycinamide <=> Tetrahydrofolate + 5'-Phosphoribosyl-N-formylglycinamide (R04325, EC 2.1.2.2). Catalysed by phosphoribosylglycinamide formyltransferase 1: C0216_03405.
* 10-Formyltetrahydrofolate <=> Tetrahydrofolate. 10-Formyltetrahydrofolate + 1-(5'-Phosphoribosyl)-5-amino-4-imidazolecarboxamide <=> Tetrahydrofolate + 1-(5'-Phosphoribosyl)-5-formamido-4-imidazolecarboxamide (R04560, EC 2.1.2.3). Catalysed by phosphoribosylaminoimidazolecarboxamide formyltransferase / IMP cyclohydrolase: purH (C0216_03410).
* L-Homocysteine => L-Methionine. S-Methyl-L-methionine + L-Homocysteine <=> 2 L-Methionine (R11063, EC 2.1.1.10). Catalysed by homocysteine S-methyltransferase: C0216_08385.

[Other genes on the map]
* C0216_20295: glycine dehydrogenase (aminomethyl-transferring) [K00281; EC 1.4.4.2]
* lpdA (C0216_23935): dihydrolipoyl dehydrogenase [K00382; EC 1.8.1.4]
* gcvH (C0216_06155): glycine cleavage system protein GcvH [K02437]

[Modules complete in this genome]
* Cysteine biosynthesis, homocysteine + serine => cysteine (M00338)
* Glycine cleavage system (M00621)
